Path2Models BMID000000141357: Lysine degradation
Organism: Methylovorus sp. (strain MP688)
3 reactions and 3 genes.
The model assigns no subsystems; reactions are grouped by the KEGG pathway of their KEGG reaction, so a group may be only a fragment of its pathway. Arrows are two-way because the pipeline did not curate directions.

reaction | equation | compartment | EC | gene rule | PMID
D-Lysine:2-oxocarboxylate aminotransferase | a 2-oxocarboxylate + D-lysinium(1+) ⇌ a D-amino acid + 6-amino-2-oxohexanoic acid zwitterion | intracellular | 2.6.1.21 | MPQ_2488 | -
4-Trimethylammoniobutanal:NAD+ 1-oxidoreductase | H2O + NAD(+) + 4-trimethylammoniobutanal ⇌ 2 H(+) + NADH(2-) + 4-(trimethylammonio)butanoate | intracellular | 1.2.1.3, 1.2.1.47 | MPQ_1244 | -
L-lysine carboxy-lyase (cadaverine-forming) | H(+) + L-lysinium(1+) ⇌ CO(2) + cadaverine | intracellular | 4.1.1.18 | MetaCyc_GHJT_924_MONOMER | -

Genes: MPQ_2488, MPQ_1244, MetaCyc_GHJT_924_MONOMER